# Teichoic acid biosynthesis - Chryseobacterium nakagawai
KEGG pathway cnk00552
Organism: Chryseobacterium nakagawai (Prokaryotes > Bacteria > Bacteroidota > Chryseobacterium)
Genes are placed on KEGG's reference pathway by orthology. The organism may not use every step.
Class: Metabolism > Glycan biosynthesis and metabolism

Reactions:
- di-trans,poly-cis-Undecaprenyl diphosphate => di-trans,poly-cis-Undecaprenyl phosphate. di-trans,poly-cis-Undecaprenyl diphosphate + H2O <=> di-trans,poly-cis-Undecaprenyl phosphate + Orthophosphate (R05627, EC 3.6.1.27). Catalysed by undecaprenyl-diphosphatase: EG343_22590; undecaprenyl-diphosphatase: EG343_23740.
- UDP-N-acetyl-D-glucosamine + di-trans,poly-cis-Undecaprenyl phosphate => N-Acetyl-alpha-D-glucosaminyl-diphospho-ditrans,octacis-undecaprenol. UDP-N-acetyl-D-glucosamine + di-trans,poly-cis-Undecaprenyl phosphate <=> N-Acetyl-alpha-D-glucosaminyl-diphospho-ditrans,octacis-undecaprenol + UMP (R12859, EC 2.7.8.33). Catalysed by UDP-GlcNAc:undecaprenyl-phosphate/decaprenyl-phosphate GlcNAc-1-phosphate transferase: EG343_12290.
